A KEGG organism pathway
Organism: Pseudomonas fluorescens SBW25 (Prokaryotes > Bacteria > other Gammaproteobacteria > Pseudomonas)
Projected from a reference pathway through KEGG orthologs, so not all of it need apply to this organism.

[Reactions]
  L-Methionine => S-Adenosyl-L-methionine. Orthophosphate + Diphosphate + S-Adenosyl-L-methionine <=> ATP + L-Methionine + H2O (R00177, EC 2.5.1.6). Catalysed by S-adenosylmethionine synthetase: metK (PFLU_5709).
  cis-beta-D-Glucosyl-2-hydroxycinnamate => cis-2-Hydroxycinnamate. cis-beta-D-Glucosyl-2-hydroxycinnamate + H2O <=> cis-2-Hydroxycinnamate + D-Glucose (R04998, EC 3.2.1.21). Catalysed by beta-glucosidase: bglX (PFLU_1399), PFLU_4082.
  3-Dehydroshikimate => 3,5-Dehydroshikimate. 3-Dehydroshikimate + NADP+ <=> 3,5-Dehydroshikimate + NADPH + H+ (R12885, EC 1.1.1.25). Catalysed by shikimate dehydrogenase: aroE (PFLU_0024), PFLU_2134.

Name of this pathway: Biosynthesis of various plant secondary metabolites - Pseudomonas fluorescens SBW25
KEGG pathway pfs00999
Class: Metabolism > Biosynthesis of other secondary metabolites
